Nucleotide excision repair - Anoplophora glabripennis (Asian longhorned beetle)
KEGG pathway agb03420
Organism: Anoplophora glabripennis (Asian longhorned beetle) (Eukaryotes > Animals > Insects > Coleoptera)
Genes are placed on KEGG's reference pathway by orthology. The organism may not use every step.
Class: Genetic Information Processing > Replication and repair

Genes
* Roc1a (108917391): RING-box protein 1A [K03868; EC 2.3.2.32]
* 108907443: cullin-4A isoform X1 [K10609]
* pic (108909244): DNA damage-binding protein 1 [K10610]
* Xpc (108917525): DNA repair protein complementing XP-C cells homolog [K10838]
* Rad23 (108903301): UV excision repair protein RAD23 homolog B [K10839]
* 108915733: DNA excision repair protein ERCC-6-like [K10841]
* RpII215 (108904676): DNA-directed RNA polymerase II subunit RPB1 [K03006; EC 2.7.7.6]
* 108916542: DNA-directed RNA polymerase II subunit RPB1-like [K03006; EC 2.7.7.6]
* RpII140 (108908389): DNA-directed RNA polymerase II subunit RPB2 [K03010; EC 2.7.7.6]
* RpII33 (108905783): DNA-directed RNA polymerase II subunit RPB3 [K03011]
* Rpb5 (108905867): DNA-directed RNA polymerases I, II, and III subunit RPABC1 [K03013]
* RpII18 (108917577): DNA-directed RNA polymerases I, II, and III subunit RPABC2 [K03014]
* Rpb7 (108913466): DNA-directed RNA polymerase II subunit RPB7 [K03015]
* Rpb8 (108909181): DNA-directed RNA polymerases I, II, and III subunit RPABC3 [K03016]
* RpII15 (108913190): DNA-directed RNA polymerase II subunit RPB9 [K03017]
* Polr2L (108911704): DNA-directed RNA polymerases I, II, and III subunit RPABC5 [K03007]
* Rpb12 (108913541): DNA-directed RNA polymerases I, II, and III subunit RPABC4 [K03009]
* Rpb11 (108917670): DNA-directed RNA polymerase II subunit RPB11 [K03008]
* 108910973: uncharacterized protein LOC108910973 [K21987]
* Cdk7 (108908215): cyclin-dependent kinase 7 [K02202; EC 2.7.11.22, 2.7.11.23]
* Mat1 (108909760): CDK-activating kinase assembly factor MAT1 [K10842]
* 108908818: cyclin-H [K06634]
* hay (108909612): DNA excision repair protein haywire [K10843; EC 5.6.2.4]
* Xpd (108907403): TFIIH basal transcription factor complex helicase XPD subunit isoform X2 [K10844; EC 5.6.2.3]
* Tfb5 (108906910): general transcription factor IIH subunit 5 [K10845]
* Tfb1 (108917344): general transcription factor IIH subunit 1 [K03141]
* Ssl1 (108906724): general transcription factor IIH subunit 2 [K03142]
* Tfb4 (108910499): general transcription factor IIH subunit 3 [K03143]
* mrn (108907817): general transcription factor IIH subunit 4 [K03144]
* mus201 (108908366): DNA repair protein complementing XP-G cells homolog [K10846]
* Xpac (108916898): DNA repair protein complementing XP-A cells homolog [K10847]
* RpA-70 (108913276): replication protein A 70 kDa DNA-binding subunit [K07466]
* RPA2 (108907102): replication protein A 32 kDa subunit [K10739]
* 108904564: uncharacterized protein LOC108904564 [K10740]
* mei-9 (108915963): DNA repair endonuclease XPF [K10848; EC 3.1.-.-]
* Ercc1 (108906359): DNA excision repair protein ERCC-1 [K10849]
* PolD1 (108911888): DNA polymerase delta catalytic subunit [K02327; EC 2.7.7.7]
* PolD2 (108906173): DNA polymerase delta small subunit [K02328]
* 108913256: DNA polymerase delta subunit 3 [K03504]
* DNApol-epsilon255 (108910785): DNA polymerase epsilon catalytic subunit A [K02324; EC 2.7.7.7]
* DNApol-epsilon58 (108917528): DNA polymerase epsilon subunit 2 [K02325; EC 2.7.7.7]
* Chrac-14 (108913762): DNA polymerase epsilon subunit 3 [K02326; EC 2.7.7.7]
* PolE4 (108909569): DNA polymerase epsilon subunit 4 [K03506; EC 2.7.7.7]
* PCNA (108913667): proliferating cell nuclear antigen [K04802]
* Gnf1 (108907882): replication factor C subunit 1 [K10754]
* 108911006: replication factor C subunit 4 [K10755]
* RfC4 (108911855): replication factor C subunit 2 [K10755]
* RfC3 (108903479): replication factor C subunit 5 [K10756]
* RfC38 (108905057): replication factor C subunit 3 [K10756]
* DNAlig1 (108912983): DNA ligase 1 isoform X1 [K10747; EC 6.5.1.1, 6.5.1.6, 6.5.1.7]
